Phosphatidylethanolamine biosynthesis in Budvicia aquatica

Class: Phospholipid metabolism. Proteins placed by automatic annotation (unreviewed entries).

Sub-pathway: phosphatidylethanolamine from CDP-diacylglycerol
Step 2 of 2: phosphatidylserine decarboxylase (EC 4.1.1.65). Genes: psd (CRN84_05980, A0A2C6DKN8)
  a 1,2-diacyl-sn-glycero-3-phospho-L-serine + H(+) = a 1,2-diacyl-sn-glycero-3-phosphoethanolamine + CO2 [RHEA:20828]
